UDP-N-acetyl-alpha-D-glucosamine biosynthesis in Rhodovulum imhoffii

Class: Nucleotide-sugar biosynthesis. Proteins placed by automatic annotation (unreviewed entries).

Sub-pathway: UDP-N-acetyl-alpha-D-glucosamine from N-acetyl-alpha-D-glucosamine 1-phosphate
Step 1 of 1: UDP-N-acetylglucosamine diphosphorylase (EC 2.7.7.23); glucosamine-1-phosphate N-acetyltransferase (EC 2.3.1.157). Genes: glmU (C8N32_101182, A0A2T5BWE9)
  N-acetyl-alpha-D-glucosamine 1-phosphate + UTP + H(+) = UDP-N-acetyl-alpha-D-glucosamine + diphosphate [RHEA:13509]
  alpha-D-glucosamine 1-phosphate + acetyl-CoA = N-acetyl-alpha-D-glucosamine 1-phosphate + CoA + H(+) [RHEA:13725]
